Organism: Culex quinquefasciatus. Proteins placed by automatic annotation (unreviewed entries).

Sub-pathway: malonyl-CoA from acetyl-CoA
Step 1 of 1: biotin carboxylase (EC 6.3.4.14); acetyl-CoA carboxylase (EC 6.4.1.2). Genes: 6037039 (B0WE67)
  N(6)-biotinyl-L-lysyl-[protein] + hydrogencarbonate + ATP = N(6)-carboxybiotinyl-L-lysyl-[protein] + ADP + phosphate + H(+) [RHEA:13501]
  hydrogencarbonate + acetyl-CoA + ATP = malonyl-CoA + ADP + phosphate + H(+) [RHEA:11308]

Pathway: malonyl-CoA biosynthesis (lipid metabolism) in Culex quinquefasciatus.
